Organism: Cudoniella acicularis. Proteins placed by automatic annotation (unreviewed entries).

Other members. Genes: G7Y89_g1244 (A0A8H4RWQ1), G7Y89_g9440 (A0A8H4W015)

Pathway: D-erythroascorbate biosynthesis (cofactor biosynthesis) in Cudoniella acicularis.
